Pyrimidine degradation in Aequoribacter fuscus IMCC3088

Genome GCF_009910365.1 (Gammaproteobacteria); 5 of 7 orthologous groups present.

- PncA, Ureidoacrylate amidohydrolase (COG1335; EC 3.5.1.110): EYZ66_RS05520 (WP_009576596.1, 201 aa)
  (1) (Z)-3-ureidoacrylate + H2O + H(+) = (Z)-3-aminoacrylate + NH4(+) + CO2. (2) (Z)-2-methylureidoacrylate + H2O + H(+) = (Z)-2-methylaminoacrylate + NH4(+) + CO2
- RidA, Enamine deaminase RidA (COG0251; EC 3.5.99.10): EYZ66_RS08400 (WP_050793455.1, 131 aa), EYZ66_RS08615 (WP_050793492.1, 161 aa), EYZ66_RS13980 (WP_009577092.1, 127 aa)
  (1) 2-iminobutanoate + H2O = 2-oxobutanoate + NH4(+). (2) 2-iminopropanoate + H2O = pyruvate + NH4(+)
- NfnB, Malonic semialdehyde reductase (COG0778; EC 1.1.1.298): EYZ66_RS05200 (WP_009574527.1, 220 aa), EYZ66_RS06905 (WP_009575404.1, 205 aa), EYZ66_RS08585 (WP_009577322.1, 222 aa)
  3-hydroxypropanoate + NADP(+) = 3-oxopropanoate + NADPH + H(+)
- YdfG, 3-hydroxy acid dehydrogenase (COG4221; 1.1.1.298;EC 1.1.1.381): EYZ66_RS02865 (WP_009574625.1, 264 aa), EYZ66_RS05010 (WP_009574489.1, 238 aa), EYZ66_RS08465 (WP_009577394.1, 282 aa)
  3-hydroxypropanoate + NADP(+) = 3-oxopropanoate + NADPH + H(+); L-allo-threonine + NADP(+) = aminoacetone + CO2 + NADPH
- RutF, NADH-flavin reductase (COG1853; EC 1.5.1.42): EYZ66_RS05550 (WP_244948418.1, 206 aa), EYZ66_RS07105 (WP_009575361.1, 153 aa)
  FMNH2 + NAD(+) = FMN + NADH + 2 H(+)
Not found in this genome: SsuD (COG2141), UraA (COG2233)
